Pathway: Glycosaminoglycan degradation - Mandrillus leucophaeus (drill)
KEGG pathway mleu00531
Organism: Mandrillus leucophaeus (drill) (Eukaryotes > Animals > Mammals > Primates)
The steps and any description are KEGG's general ones. This genome's genes are matched to them by orthology.
Class: Metabolism > Glycan biosynthesis and metabolism

Heparan sulfate degradation (module M00078, complete in this genome):
1) Heparan sulfate <=> (GlcA)2 (GlcN)1 (GlcNAc)1 (LIdoA)1 (S)4. Heparan sulfate + H2O <=> Heparan sulfate + G13034 (R07811, EC 3.2.1.166, 3.2.1.-). Catalysed by heparanase: HPSE (105543474); heparanase 2: 105554353.
2) (GlcA)2 (GlcN)1 (GlcNAc)1 (LIdoA)1 (S)4 => (GlcA)2 (GlcN)1 (GlcNAc)1 (LIdoA)1 (S)3. G13034 + H2O <=> G13035 + Sulfate (R07812, EC 3.1.6.13). Catalysed by iduronate 2-sulfatase: IDS (105532912).
3) (GlcA)2 (GlcN)1 (GlcNAc)1 (LIdoA)1 (S)3 => (GlcA)2 (GlcN)1 (GlcNAc)1 (S)3. G13035 + H2O <=> G13036 + L-Iduronic acid (R07813, EC 3.2.1.76). Catalysed by L-iduronidase: IDUA (105532697).
4) (GlcA)2 (GlcN)1 (GlcNAc)1 (S)3 => (GlcA)2 (GlcN)1 (GlcNAc)1 (S)2. G13036 + H2O <=> G13037 + Sulfate (R07814, EC 3.10.1.1). Catalysed by N-sulfoglucosamine sulfohydrolase: SGSH (105548154).
5) (GlcA)2 (GlcN)1 (GlcNAc)1 (S)2 => (GlcA)2 (GlcNAc)2 (S)2. Acetyl-CoA + G13037 <=> CoA + G13038 (R07815, EC 2.3.1.78). Catalysed by heparan-alpha-glucosaminide N-acetyltransferase: HGSNAT (105554541).
6) (GlcA)2 (GlcNAc)2 (S)2 => (GlcA)2 (GlcNAc)1 (S)2. G13038 + H2O <=> G13039 + N-Acetyl-D-glucosamine (R07816, EC 3.2.1.50). Catalysed by alpha-N-acetylglucosaminidase: NAGLU (105553078).
7) (GlcA)2 (GlcNAc)1 (S)2 => (GlcA)2 (GlcNAc)1 (S)1. Reaction R07817. No gene is listed for this step.
8) (GlcA)2 (GlcNAc)1 (S)1 => (GlcA)1 (GlcNAc)1 (S)1. G13040 + H2O <=> G09660 + D-Glucuronate (R07818, EC 3.2.1.31). Catalysed by beta-glucuronidase: GUSB (105548735).
9) (GlcA)1 (GlcNAc)1 (S)1 => (GlcA)1 (GlcNAc)1. G09660 + H2O <=> G02632 + Sulfate (R07819, EC 3.1.6.14). Catalysed by N-acetylglucosamine-6-sulfatase: GNS (105534248).

Keratan sulfate degradation (module M00079, complete in this genome):
1) Keratan sulfate => (Gal)2 (GlcNAc)2 (S)3. Reaction R07805. No gene is listed for this step.
2) (Gal)2 (GlcNAc)2 (S)3 => (Gal)2 (GlcNAc)2 (S)2. G01945 + H2O <=> G01977 + Sulfate (R07806, EC 3.1.6.4). Catalysed by N-acetylgalactosamine-6-sulfatase: GALNS (105533415).
3) (Gal)2 (GlcNAc)2 (S)2 => (Gal)1 (GlcNAc)2 (S)2. G01977 + H2O <=> G13073 + D-Galactose (R07807, EC 3.2.1.23). Catalysed by beta-galactosidase: GLB1 (105554504).
4) (Gal)1 (GlcNAc)2 (S)2 => (Gal)1 (GlcNAc)2 (S)1. G13073 + H2O <=> G13074 + Sulfate (R07808, EC 3.1.6.14). Catalysed by N-acetylglucosamine-6-sulfatase: GNS.
5) (Gal)1 (GlcNAc)2 (S)1 => (Gal)1 (GlcNAc)1 (S)1. G13074 + H2O <=> G01391 + N-Acetyl-D-glucosamine (R07809, EC 3.2.1.52). Catalysed by hexosaminidase: HEXA (105538684), HEXB (105551379).
* Alternative to steps 4-5: (Gal)1 (GlcNAc)2 (S)2 => (Gal)1 (GlcNAc)1 (S)1. G13073 + H2O <=> G01391 + N-Acetyl-D-glucosamine 6-sulfate (R07810, EC 3.2.1.52). Catalysed by hexosaminidase: HEXA, HEXB.

Dermatan sulfate degradation (module M00076, complete in this genome):
1) Dermatan sulfate => (GalNAc)2 (GlcA)1 (LIdoA)1 (S)3. Reaction R07820. No gene is listed for this step.
2) (GalNAc)2 (GlcA)1 (LIdoA)1 (S)3 => (GalNAc)2 (GlcA)1 (LIdoA)1 (S)2. G13041 + H2O <=> G13042 + Sulfate (R07821, EC 3.1.6.13). Catalysed by iduronate 2-sulfatase: IDS.
3) (GalNAc)2 (GlcA)1 (LIdoA)1 (S)2 => (GalNAc)2 (GlcA)1 (S)2. G13042 + H2O <=> G12336 + L-Iduronic acid (R07822, EC 3.2.1.76). Catalysed by L-iduronidase: IDUA.
4) (GalNAc)2 (GlcA)1 (S)2 => (GalNAc)2 (GlcA)1 (S)1. G12336 + H2O <=> G13043 + Sulfate (R07823, EC 3.1.6.12). Catalysed by arylsulfatase B: ARSB (105548285).
5) (GalNAc)2 (GlcA)1 (S)1 => DWA-2. G13043 + H2O <=> DWA-2 + N-Acetylgalactosamine (R07824, EC 3.2.1.35). Catalysed by hyaluronoglucosaminidase: HYAL2 (105548980), HYAL1 (105548981), HYAL3 (105548985), SPAM1 (105550877), HYAL4 (105550878), 105550925.

Further reactions:
* (GalNAc)2 (GlcA)1 (S)2 => DWA-2. G12336 + H2O <=> DWA-2 + N-Acetylgalactosamine 4-sulfate (R07825, EC 3.2.1.35). Catalysed by hyaluronoglucosaminidase: HYAL2, HYAL1, HYAL3, SPAM1, HYAL4, 105550925.
* Hyaluronic acid => (GlcA)2 (GlcNAc)2. Hyaluronic acid + H2O <=> Hyaluronic acid + G00526 (R10905, EC 3.2.1.35). Catalysed by hyaluronoglucosaminidase: HYAL2, HYAL1, HYAL3, SPAM1, HYAL4, 105550925.
* (GlcA)2 (GlcNAc)2 => (GlcA)1 (GlcNAc)2. G00526 + H2O <=> G00711 + D-Glucuronate (R10830, EC 3.2.1.31). Catalysed by beta-glucuronidase: GUSB.

Modules complete in this genome:
* Dermatan sulfate degradation (M00076)
* Chondroitin sulfate degradation (M00077)
* Heparan sulfate degradation (M00078)
* Keratan sulfate degradation (M00079)
